RNA biosynthesis > transcriptional regulation > C2C2 transcription factor superfamily > GATA trancription factor families > transcription factor (D-GATA)
Zoysia japonica ssp. nagirizaki, MapMan bin assignment (PLAZA 5.0)

Identifier: 15.5.1.3.3
Parent bin: RNA biosynthesis > transcriptional regulation > C2C2 transcription factor superfamily > GATA trancription factor families

Genes assigned to this bin (2):
- Zjn_sc00056.1.g03860.1.am.mkhc
- Zjn_sc00004.1.g06220.1.sm.mkhc
